Organism: Formosa sediminum PS13, genome GCF_007197735.1 (Bacteroidota); 6 of 6 orthologous groups of one pathway present.

- GdhA, Glutamate dehydrogenase (COG0334; EC 1.4.1.2;EC 1.4.1.4): FNB79_RS05090 (WP_143380279.1, 447 aa), FNB79_RS15795 (WP_143382278.1, 367 aa)
- GlnA, Glutamine synthetase (COG0174; EC 6.3.1.2): FNB79_RS00205 (WP_143379385.1, 340 aa)
- GltB1, Glutamate synthase domain 1 (COG0067; EC 1.4.1.13): FNB79_RS02360 (WP_221932589.1, 1501 aa)
- GltB2, Glutamate synthase domain 2 (COG0069; EC 1.4.1.13): FNB79_RS02360 (WP_221932589.1, 1501 aa), FNB79_RS15635 (WP_143382249.1, 516 aa)
- GltB3, Glutamate synthase domain 3 (COG0070; EC 1.4.1.13): FNB79_RS02360 (WP_221932589.1, 1501 aa)
- GltD, NADPH-dependent glutamate synthase small chain (COG0493; EC 1.4.1.13): FNB79_RS02355 (WP_143379774.1, 488 aa)

Pathway or system: Glutamine biosynthesis.
